L-methionine biosynthesis via de novo pathway in Sanguibacter keddieii DSM 10542

Class: Amino-acid biosynthesis. Proteins placed by automatic annotation (unreviewed entries).

Sub-pathway: L-homocysteine from O-succinyl-L-homoserine
Step 1 of 1. Genes: metZ (Sked_35030, D1BEV5)
  O-succinyl-L-homoserine + hydrogen sulfide = L-homocysteine + succinate [RHEA:27826]

Sub-pathway: L-homoserine from L-aspartate
Step 1 of 3: aspartate kinase (EC 2.7.2.4). Genes: Sked_04740 (D1BKF9)
  L-aspartate + ATP = 4-phospho-L-aspartate + ADP [RHEA:23776]
Step 2 of 3: aspartate-semialdehyde dehydrogenase (EC 1.2.1.11). Genes: asd (Sked_04750, D1BKG0)
  L-aspartate 4-semialdehyde + phosphate + NADP(+) = 4-phospho-L-aspartate + NADPH + H(+) [RHEA:24284]
Step 3 of 3: homoserine dehydrogenase (EC 1.1.1.3). Genes: Sked_09870 (D1BCT8)
  L-homoserine + NAD(+) = L-aspartate 4-semialdehyde + NADH + H(+) [RHEA:15757]
  L-homoserine + NADP(+) = L-aspartate 4-semialdehyde + NADPH + H(+) [RHEA:15761]

Sub-pathway: L-methionine from L-homocysteine (MetE route)
Step 1 of 1: 5-methyltetrahydropteroyltriglutamate--homocysteine S-methyltransferase (EC 2.1.1.14). Genes: metE (Sked_00580, D1BI57)
  5-methyltetrahydropteroyltri-L-glutamate + L-homocysteine = tetrahydropteroyltri-L-glutamate + L-methionine [RHEA:21196]

Sub-pathway: L-methionine from L-homocysteine (MetH route)
Step 1 of 1: methionine synthase (EC 2.1.1.13). Genes: Sked_16010 (D1BG25)
  (6S)-5-methyl-5,6,7,8-tetrahydrofolate + L-homocysteine = (6S)-5,6,7,8-tetrahydrofolate + L-methionine [RHEA:11172]

Sub-pathway: O-acetyl-L-homoserine from L-homoserine
Step 1 of 1: homoserine O-acetyltransferase (EC 2.3.1.31). Genes: metXA (Sked_32170, D1BDA9)
  L-homoserine + acetyl-CoA = O-acetyl-L-homoserine + CoA [RHEA:13701]
